Biosynthesis of unsaturated fatty acids - Paraburkholderia hospita
KEGG pathway phs01040
Organism: Paraburkholderia hospita (Prokaryotes > Bacteria > Betaproteobacteria > Paraburkholderia)
Derived from the reference map by orthology, which does not show that the pathway is active here.
Class: Metabolism > Lipid metabolism

## Reactions
Palmitoyl-CoA => Hexadecanoic acid. Palmitoyl-CoA + H2O <=> CoA + Hexadecanoic acid (R01274, EC 3.1.2.2, 3.1.2.20, 3.1.2.-). Catalysed by acyl-CoA thioesterase I: C2L64_08755, C2L64_08480, C2L64_11010; acyl-CoA thioesterase II: C2L64_30135; acyl-CoA thioesterase: C2L64_02195.
Stearoyl-CoA => Oleoyl-CoA. Stearoyl-CoA + 2 Ferrocytochrome b5 + Oxygen + 2 H+ <=> Oleoyl-CoA + 2 Ferricytochrome b5 + 2 H2O (R02222, EC 1.14.19.1). Catalysed by stearoyl-CoA desaturase (Delta-9 desaturase): C2L64_34570, C2L64_03205.
Palmitoyl-CoA => Palmitoleoyl-CoA. Palmitoyl-CoA + 2 Ferrocytochrome b5 + Oxygen + 2 H+ <=> Palmitoleoyl-CoA + 2 Ferricytochrome b5 + 2 H2O (R12173, EC 1.14.19.1). Catalysed by stearoyl-CoA desaturase (Delta-9 desaturase): C2L64_34570, C2L64_03205.
